Valine, leucine, and isoleucine metabolism in Chelonobacter oris 1662
Subsystem of EMBL GEMs Chelonobacter oris 1662, a genome-scale metabolic model of Chelonobacter oris 1662. It holds 16 reactions and 13 genes.
The model file names no subsystems; reactions are grouped by the subsystem or pathway that their identifiers have in BiGG, VMH, KEGG or MetaCyc, so a group may be only a fragment of its pathway.

- H+ + 2 Pyruvate → (S)-2-Acetolactate + CO2 in the cytosol. Acetolactate synthase (EC 2.2.1.6), encoded by (WP_034614593.1 and WP_034614596.1) or (WP_034616522.1 and WP_034616524.1).
- (R)-2,3-Dihydroxy-3-methylbutanoate + NADP+ ⇌ (S)-2-Acetolactate + H+ + NADPH in the cytosol. Ketol-acid reductoisomerase (2,3-dihydroxy-3-methylbutanoate) (EC 1.1.1.86), encoded by WP_034615550.1.
- (R)-2,3-Dihydroxy-3-methylbutanoate → 3-Methyl-2-oxobutanoate + H2O in the cytosol. Dihydroxy-acid dehydratase (2,3-dihydroxy-3-methylbutanoate) (EC 4.2.1.9), encoded by WP_034614599.1.
- 3-Methyl-2-oxobutanoate + Acetyl-CoA + H2O → 3-Carboxy-3-hydroxy-4-methylpentanoate + CoA + H+ in the cytosol. 2-isopropylmalate synthase (EC 2.3.3.13), encoded by WP_034617297.1.
- 2-Isopropylmaleate + H2O ⇌ 3-Carboxy-3-hydroxy-4-methylpentanoate in the cytosol. 2-isopropylmalate hydratase (EC 4.2.1.33), encoded by WP_034617304.1 and WP_034617306.1.
- 2-Oxoglutarate + L-Valine ⇌ 3-Methyl-2-oxobutanoate + L-Glutamate in the cytosol. Valine transaminase (EC 2.6.1.6), encoded by WP_034613270.1.
- 2-Oxoglutarate + L-Isoleucine ⇌ (S)-3-Methyl-2-oxopentanoate + L-Glutamate in the cytosol. Isoleucine transaminase (EC 2.6.1.42), encoded by WP_034613270.1.
- 2-Oxoglutarate + L-Leucine ⇌ 4-Methyl-2-oxopentanoate + L-Glutamate in the cytosol. Leucine transaminase (EC 2.6.1.67), encoded by WP_034613270.1.
- 4-Methyl-2-oxopentanoate + L-Glutamate → 2-Oxoglutarate + L-Leucine in the cytosol. Leucine transaminase (irreversible) (EC 2.6.1.67), no gene assigned.
- 3-Carboxy-2-hydroxy-4-methylpentanoate + NAD+ → 3-Carboxy-4-methyl-2-oxopentanoate + H+ + NADH in the cytosol. 3-isopropylmalate dehydrogenase (EC 1.1.1.85), encoded by WP_034617301.1.
- 3-Carboxy-4-methyl-2-oxopentanoate + H+ → 4-Methyl-2-oxopentanoate + CO2 in the cytosol. 2-Oxo-4-methyl-3-carboxypentanoate decarboxylation (EC 1.1.1.85), encoded by WP_034617301.1 (can also be spontaneous).
- 3-Carboxy-2-hydroxy-4-methylpentanoate ⇌ 2-Isopropylmaleate + H2O in the cytosol. 3-isopropylmalate dehydratase (EC 4.2.1.33), encoded by WP_034617304.1 and WP_034617306.1.
- L-Threonine → 2-Oxobutanoate + Ammonium in the cytosol. L-threonine deaminase (EC 4.3.1.19), encoded by WP_034614603.1 or WP_034615922.1.
- 2-Oxobutanoate + H+ + Pyruvate → (S)-2-Aceto-2-hydroxybutanoate + CO2 in the cytosol. 2-aceto-2-hydroxybutanoate synthase (EC 2.2.1.6), encoded by (WP_034614593.1 and WP_034614596.1) or (WP_034616522.1 and WP_034616524.1).
- (S)-2-Aceto-2-hydroxybutanoate + H+ + NADPH ⇌ (R)-2,3-Dihydroxy-3-methylpentanoate + NADP+ in the cytosol. Ketol-acid reductoisomerase (2-Acetolactate) (EC 1.1.1.86), encoded by WP_034615550.1.
- (R)-2,3-Dihydroxy-3-methylpentanoate → (S)-3-Methyl-2-oxopentanoate + H2O in the cytosol. Dihydroxy-acid dehydratase (2,3-dihydroxy-3-methylpentanoate) (EC 4.2.1.9), encoded by WP_034614599.1.

Genes: WP_034614593.1, WP_034614596.1, WP_034616522.1, WP_034616524.1, WP_034614599.1, WP_034613270.1, WP_034617301.1, WP_034617304.1, WP_034617306.1, WP_034617297.1, WP_034615550.1, WP_034614603.1, WP_034615922.1